Organism: Brassica oleracea
Source: PlantRegMap

Genes with the motif in their promoter (943):
LOC106320170 LOC106292268 LOC106295960 LOC106331388 LOC106336359 LOC106328858 LOC106311577 LOC106330170 LOC106336924 LOC106314822 LOC106327324 LOC106328010 LOC106305047 LOC106330178 LOC106303048 LOC106314946 LOC106299576 LOC106331635 LOC106297470 LOC106336594 LOC106301957 LOC106311743 LOC106297568 LOC106330639 LOC106304960
LOC106312815 LOC106308105 LOC106307142 LOC106326030 LOC106311937 LOC106298219 LOC106318864 LOC106319501 LOC106295496 LOC106325008 LOC106328152 LOC106317619 LOC106294158 LOC106307078 LOC106292760 LOC106294001 LOC106299571 LOC106310326 LOC106327667 LOC106316536 LOC106310287 LOC106324975 LOC106314082 LOC106329361 LOC106316846
LOC106341377 LOC106344866 LOC106301388 LOC106298537 LOC106303132 LOC106317761 LOC106331246 LOC106333696 LOC106319424 TRNAR-CCG LOC106330485 LOC106339970 LOC106339939 LOC106323235 LOC106327893 LOC106325805 LOC106303597 LOC106293122 LOC106329963 LOC106321807 LOC106318387 LOC106328803 LOC106318592 LOC106298146 LOC106303462
LOC106341785 LOC106325188 LOC106304215 LOC106342516 LOC106301100 LOC106328293 LOC106314833 LOC106314441 LOC106332471 LOC106303304 LOC106310616 LOC106295257 LOC106301478 LOC106292441 LOC106324303 LOC106339996 LOC106317547 LOC106344185 LOC106295470 TRNAP-UGG LOC106331604 LOC106340107 LOC106309930 LOC106315776 LOC106319338
LOC106343261 LOC106307375 LOC106315807 LOC106327400 LOC106341979 LOC106337970 TRNAV-CAC LOC106327147 LOC106336403 LOC106330082 LOC106292384 LOC106342960 LOC106318644 LOC106342950 LOC106341015 LOC106292843 LOC106311394 LOC106313344 LOC106301464 LOC106342719 LOC106307557 LOC106309481 LOC106342534 LOC106320034 LOC106339572
LOC106330795 LOC106294657 LOC106331138 LOC106311948 LOC106318904 LOC106313901 LOC106298603 LOC106296442 LOC106317413 LOC106319977 LOC106294592 LOC106329202 LOC106294834 LOC106342357 LOC106313129 LOC106304435 LOC106307391 LOC106331461 LOC106328320 LOC106299544 LOC106324665 LOC106344522 LOC106306064 LOC106344109 LOC106340273
LOC106328232 LOC106321358 LOC106317116 LOC106297947 LOC106338413 LOC106344271 LOC106311891 LOC106297014 LOC106294428 LOC106315657 LOC106315196 LOC106341974 LOC106326329 LOC106328878 LOC106313697 LOC106299848 LOC106336757 LOC106322725 LOC106299733 LOC106334296 LOC106308544 LOC106329835 LOC106294536 LOC106311650 LOC106294478
LOC106337252 LOC106301909 LOC106327456 LOC106318883 LOC106297307 LOC106330377 LOC106343624 LOC106306596 LOC106337321 LOC106327300 LOC106321930 LOC106308459 LOC106302103 LOC106318006 LOC106293822 LOC106341982 LOC106345100 LOC106304462 LOC106330659 LOC106320504 LOC106329456 LOC106329532 TRNAG-GCC LOC106327789 LOC106306937
LOC106306440 LOC106313610 LOC106339556 LOC106342832 LOC106340814 LOC106309281 LOC106338164 LOC106327772 LOC106340965 LOC106297401 LOC106341823 LOC106302696 LOC106319201 LOC106307610 LOC106318268 LOC106293437 LOC106303473 LOC106320462 LOC106307200 LOC106324190 LOC106343079 LOC106336048 LOC106330002 LOC106293061 LOC106312527
LOC106300848 LOC106336659 LOC106335999 LOC106296513 LOC106317006 LOC106296663 LOC106319750 LOC106294463 LOC106319373 LOC106313324 LOC106307476 LOC106302392 LOC106339496 LOC106326895 LOC106307695 LOC106310191 LOC106325176 LOC106332752 LOC106307545 LOC106313237 LOC106333533 LOC106316674 LOC106295441 LOC106335643 LOC106296639
LOC106311809 LOC106310604 LOC106292272 LOC106334185 LOC106342986 LOC106319754 LOC106318907 LOC106327563 LOC106326840 LOC106293072 LOC106327296 LOC106339294 LOC106323330 LOC106333357 LOC106312280 LOC106294298 LOC106333944 LOC106315600 LOC106329706 LOC106295238 LOC106295731 LOC106343963 LOC106337179 LOC106338515 LOC106337266
LOC106329789 LOC106313039 LOC106327001 LOC106340293 LOC106341228 LOC106327808 LOC106292423 LOC106310189 LOC106337873 LOC106315214 LOC106324608 LOC106335037 LOC106342376 LOC106305029 LOC106329346 LOC106302219 LOC106309021 LOC106327011 LOC106301458 LOC106304481 LOC106297581 LOC106297565 LOC106306868 LOC106296248 LOC106292534
TRNAS-CGA LOC106315472 LOC106338576 LOC106324306 LOC106309925 LOC106311616 LOC106296268 LOC106342655 LOC106332176 LOC106303756 LOC106328127 LOC106295254 LOC106326277 LOC106299243 LOC106333790 LOC106317591 LOC106322939 LOC106312063 LOC106321230 LOC106302583 LOC106341172 LOC106310627 LOC106306960 TRNAV-AAC LOC106303595
LOC106305629 LOC106302678 LOC106305082 LOC106294618 LOC106337451 LOC106344787 LOC106302768 LOC106325936 LOC106326003 LOC106298271 LOC106294944 LOC106296453 LOC106336355 LOC106339512 LOC106312096 LOC106294464 LOC106306646 LOC106304611 LOC106341057 LOC106296697 LOC106323294 LOC106301354 LOC106295471 LOC106325642 LOC106319239
LOC106315775 LOC106296933 LOC106318009 LOC106319497 LOC106294571 LOC106302748 LOC106344317 LOC106305005 LOC106335347 LOC106324815 LOC106307685 LOC106292363 LOC106331767 LOC106341145 LOC106335039 LOC106306820 LOC106300856 LOC106322010 LOC106341847 LOC106298973 LOC106341690 LOC106331810 LOC106329055 LOC106341099 LOC106322574
LOC106310531 LOC106325241 LOC106320417 LOC106323023 LOC106322684 LOC106313687 LOC106322978 LOC106303939 LOC106307175 LOC106312530 LOC106314621 LOC106316370 LOC106295802 LOC106321402 LOC106344812 LOC106338475 LOC106303409 LOC106311481 LOC106306339 LOC106316559 LOC106324243 LOC106339638 LOC106313462 LOC106315532 LOC106314426
LOC106321350 LOC106334469 LOC106338505 LOC106334524 LOC106324471 LOC106343198 LOC106300294 LOC106335793 LOC106335752 LOC106322382 LOC106338552 LOC106336051 LOC106330990 LOC106303813 LOC106311826 LOC106311438 LOC106336898 LOC106336856 LOC106339043 LOC106332624 LOC106340156 LOC106303457 LOC106315625 LOC106337195 LOC106312205
LOC106298070 LOC106294432 LOC106294798 LOC106330841 LOC106298473 LOC106317731 LOC106313164 LOC106342732 LOC106297210 LOC106307696 LOC106332172 LOC106313422 LOC106335209 LOC106302652 LOC106297869 LOC106319345 LOC106318598 LOC106317851 LOC106336481 LOC106312693 LOC106298574 LOC106344280 LOC106340939 LOC106326212 LOC106336841
LOC106339663 LOC106343680 LOC106325294 LOC106317727 LOC106329050 LOC106313196 LOC106342959 LOC106304986 LOC106314487 LOC106324929 LOC106327371 LOC106341438 LOC106320578 LOC106344385 LOC106336759 LOC106335007 LOC106341541 LOC106324221 LOC106319019 LOC106323570 LOC106316400 LOC106344555 LOC106340560 LOC106302677 LOC106315140
LOC106299887 LOC106334817 LOC106329736 LOC106328623 LOC106338989 LOC106314756 LOC106296445 LOC106320704 LOC106294150 LOC106324754 LOC106342172 LOC106292558 LOC106334762 LOC106304445 LOC106341582 LOC106335428 LOC106318863 LOC106309990 LOC106337807 LOC106335596 orf106b LOC106336882 LOC106315633 LOC106323631 LOC106297389
LOC106318275 LOC106312638 LOC106308114 LOC106311901 LOC106304022 LOC106316029 LOC106307173 LOC106344978 LOC106324597 LOC106331970 LOC106295142 LOC106323791 LOC106342962 LOC106300373 LOC106343327 LOC106307816 LOC106293581 LOC106318375 LOC106334483 LOC106324616 TRNAT-UGU LOC106320109 LOC106339737 LOC106295519 LOC106306193
LOC106345001 LOC106312071 LOC106316210 LOC106307948 LOC106343882 LOC106322623 LOC106309377 LOC106335898 LOC106331649 LOC106335772 LOC106324582 LOC106310488 LOC106344499 LOC106323485 LOC106305697 LOC106307436 LOC106334986 LOC106331807 LOC106321442 LOC106303411 LOC106323403 LOC106334400 LOC106328523 LOC106342811 LOC106341491
LOC106308645 LOC106327788 LOC106305948 LOC106314626 LOC106293627 LOC106306677 LOC106341264 LOC106318060 LOC106310740 LOC106304079 LOC106316810 LOC106339175 LOC106320243 LOC106325253 LOC106343805 LOC106344278 LOC106294622 LOC106341184 LOC106297333 LOC106325927 LOC106341967 LOC106318388 LOC106339301 LOC106298644 LOC106293020
TRNAD-GUC LOC106304160 LOC106334374 LOC106343837 LOC106296339 LOC106295959 LOC106312829 LOC106318542 LOC106331556 LOC106297503 LOC106339979 LOC106293113 LOC106329630 LOC106311945 LOC106306276 LOC106297717 LOC106336375 LOC106292819 LOC106314993 TRNAK-CUU LOC106317605 LOC106310904 LOC106332054 LOC106315587 LOC106306634
LOC106320654 LOC106342997 LOC106327588 LOC106326399 LOC106340050 LOC106320164 LOC106334526 LOC106336024 LOC106319903 LOC106317482 LOC106336760 LOC106294991 LOC106292822 LOC106311388 TRNAE-CUC LOC106337543 LOC106312744 LOC106297944 LOC106344026 LOC106309537 LOC106333259 LOC106299163 LOC106301971 LOC106328859 LOC106312511
LOC106300494 LOC106313836 LOC106301679 LOC106299035 LOC106335688 LOC106302557 LOC106293218 LOC106331621 LOC106344258 LOC106297699 LOC106330258 LOC106309018 LOC106339731 LOC106343234 LOC106343978 LOC106296060 LOC106330597 LOC106343526 LOC106322641 LOC106321802 LOC106292526 LOC106294966 LOC106317585 LOC106317620 LOC106330670
LOC106345117 LOC106330294 LOC106344259 LOC106323475 LOC106315194 LOC106317779 LOC106342236 LOC106323206 LOC106305908 LOC106323268 LOC106325414 LOC106335952 LOC106326491 LOC106300871 LOC106323792 LOC106326650 LOC106333835 LOC106343484 LOC106345128 LOC106313292 LOC106309611 LOC106335383 LOC106316148 LOC106297867 LOC106302917
LOC106332513 LOC106297902 LOC106320024 LOC106334751 LOC106299944 LOC106307936 LOC106334251 LOC106308642 LOC106320236 LOC106333547 LOC106331263 LOC106332915 LOC106322685 LOC106315830 LOC106335388 LOC106311074 LOC106293568 LOC106295591 LOC106329464 LOC106302644 LOC106334478 LOC106304557 LOC106317139 LOC106331500 LOC106311431
LOC106326187 LOC106325743 LOC106343786 LOC106292499 LOC106314992 LOC106335382 LOC106334836 LOC106294850 LOC106302598 LOC106303335 LOC106292926 LOC106319448 LOC106306346 LOC106315826 LOC106341927 LOC106319010 LOC106328241 LOC106299682 LOC106300170 LOC106309508 LOC106305958 LOC106331675 LOC106308505 LOC106293301 LOC106329061
LOC106334446 LOC106340269 LOC106342847 LOC106294378 LOC106344133 LOC106311342 LOC106298558 LOC106328011 LOC106307374 LOC106325344 LOC106343669 LOC106295015 LOC106330885 LOC106300158 LOC106328163 LOC106298681 LOC106332776 LOC106333419 LOC106324180 LOC106292292 LOC106320161 LOC106313833 LOC106322146 LOC106338056 LOC106318952
LOC106322776 LOC106301944 LOC106313053 LOC106325985 LOC106306284 LOC106342595 LOC106303740 LOC106317417 LOC106295409 LOC106300795 LOC106307112 LOC106336986 LOC106308266 LOC106337710 LOC106304382 LOC106296138 LOC106294439 LOC106321351 LOC106305851 LOC106294048 LOC106327179 LOC106327144 LOC106338086 LOC106312773 LOC106304868
LOC106306582 LOC106344963 LOC106309935 LOC106326218 trnQ LOC106300340 LOC106303657 LOC106308497 LOC106312251 LOC106321083 LOC106325189 LOC106298469 LOC106342594 LOC106310126 LOC106320443 LOC106299845 LOC106316425 LOC106310379 LOC106330191 LOC106303862 LOC106300100 LOC106304325 LOC106296759 LOC106318500 LOC106307437
LOC106307495 LOC106308880 LOC106323508 LOC106318537 LOC106300440 LOC106309282 LOC106335565 LOC106333734 LOC106335816 LOC106315957 LOC106312930 LOC106309312 LOC106333163 LOC106311986 LOC106339728 LOC106334080 LOC106308749 LOC106312504 LOC106323560 LOC106299703 LOC106343213 LOC106331653 LOC106326955 TRNAY-GUA LOC106329822
LOC106293274 LOC106313083 LOC106320396 LOC106331728 LOC106326862 LOC106322150 LOC106318087 LOC106327699 LOC106307186 orf120 LOC106322447 LOC106328430 LOC106311675 LOC106306856 LOC106302751 LOC106334471 LOC106334101 LOC106316078 LOC106314581 LOC106307302 TRNAK-UUU LOC106312854 LOC106302689 LOC106340888 LOC106330655
LOC106299699 LOC106299853 LOC106342184 LOC106304688 LOC106322475 LOC106297374 LOC106307201 LOC106324954 LOC106331466 LOC106330768 LOC106313521 LOC106338553 LOC106330777 LOC106344946 LOC106315978 LOC106295732 LOC106320235 LOC106297042 LOC106294888 LOC106293011 LOC106329033 LOC106344000 LOC106328966 LOC106330604 LOC106331787
LOC106295159 LOC106330495 LOC106310631 LOC106299906 LOC106337328 LOC106331737 LOC106301342 LOC106295286 LOC106320376 LOC106310840 LOC106298218 LOC106336821 LOC106326919 LOC106295333 LOC106336694 LOC106294957 LOC106322712 LOC106335859 LOC106316261 LOC106324585 LOC106340152 LOC106292286 LOC106306065 LOC106317576 LOC106303039
LOC106338984 LOC106338957 LOC106296299 LOC106335208 LOC106343583 LOC106334916 LOC106306105 LOC106321171 LOC106329585 LOC106309331 LOC106307370 LOC106328602 LOC106312876 LOC106325367 LOC106341021 LOC106330484 LOC106295120 LOC106299278 LOC106306044 LOC106331976 LOC106305075 LOC106338664 LOC106292817 LOC106336745 LOC106316398
LOC106302702 LOC106294675 LOC106298533 LOC106318790 LOC106334596 LOC106313686 LOC106329334 LOC106326402 LOC106327035 LOC106322982 LOC106309539 LOC106320379 LOC106333840 LOC106301511 LOC106331812 LOC106329827 LOC106297063 LOC106305764

Regulon: LOC106341974 targets
